L-phenylalanine degradation in Herbidospora galbida

Class: Amino-acid degradation. Proteins placed by automatic annotation (unreviewed entries).

Other members. Genes: fahA (FDA94_27160, A0A4U3MAG8)
